Protein homeostasis > ubiquitin-proteasome system > ubiquitin-fold protein deconjugation > ubiquitin deconjugation > UBP deubiquitinase activities > deubiquitinase (UBP24)
Selaginella moellendorffii, MapMan bin assignment (PLAZA 5.0)

Identifier: 19.2.3.1.1.9
Parent bin: Protein homeostasis > ubiquitin-proteasome system > ubiquitin-fold protein deconjugation > ubiquitin deconjugation > UBP deubiquitinase activities

Genes assigned to this bin (1):
- SMO165G0072
